A KEGG organism pathway
Organism: Burkholderia thailandensis E254 (Prokaryotes > Bacteria > Betaproteobacteria > Burkholderia)
The steps and any description are KEGG's general ones. This genome's genes are matched to them by orthology.

Reactions
* Urea => CO2. Urea + H2O <=> CO2 + 2 Ammonia (R00131, EC 3.5.1.5). Catalysed by urease subunit alpha: ureC (BTN_218); urease subunit beta: ureB (BTN_217); urease subunit gamma: ureA (BTN_216).
* Urea => HCO3-. Urea + 2 H2O <=> HCO3- + 2 Ammonia (R13420, EC 3.5.1.5). Catalysed by urease subunit alpha: ureC; urease subunit beta: ureB; urease subunit gamma: ureA.
* Biuret => Urea-1-carboxylate. Biuret + H2O <=> Urea-1-carboxylate + Ammonia (R05563, EC 3.5.1.84). Catalysed by biuret amidohydrolase: BTN_5248.

Name of this pathway: Atrazine degradation - Burkholderia thailandensis E254
KEGG pathway bthe00791
Class: Metabolism > Xenobiotics biodegradation and metabolism
